Organism: Accipiter nisus. Proteins placed by automatic annotation (unreviewed entries).

Sub-pathway: phosphatidylglycerol from CDP-diacylglycerol
Step 1 of 2: CDP-diacylglycerol--glycerol-3-phosphate 1-phosphatidyltransferase (EC 2.7.8.5). Genes: ENSANIG00000016600.1 (A0A8B9S0M2)
  a CDP-1,2-diacyl-sn-glycerol + sn-glycerol 3-phosphate = a 1,2-diacyl-sn-glycero-3-phospho-(1'-sn-glycero-3'-phosphate) + CMP + H(+) [RHEA:12593]

Pathway: phosphatidylglycerol biosynthesis (phospholipid metabolism) in Accipiter nisus.
